DTTP biosynthesis in Modestobacter italicus

Class: Pyrimidine metabolism. Proteins placed by automatic annotation (unreviewed entries).

Member: thymidylate synthase (EC 2.1.1.45). Genes: thyA (MODMU_4341, I4F273)
  dUMP + (6R)-5,10-methylene-5,6,7,8-tetrahydrofolate = 7,8-dihydrofolate + dTMP [RHEA:12104]
Member: thymidylate synthase (FAD) (EC 2.1.1.148). Genes: thyX (MODMU_4342, I4F274)
  dUMP + (6R)-5,10-methylene-5,6,7,8-tetrahydrofolate + NADPH + H(+) = dTMP + (6S)-5,6,7,8-tetrahydrofolate + NADP(+) [RHEA:29043]
